AGORA2 Citrobacter freundii FDAARGOS 73: Starch and sucrose metabolism
Organism: Citrobacter freundii FDAARGOS 73
23 reactions and 15 genes.

- Maltose + maltotriose -> D-glucose + Maltotetraose in the cytosol. Amylomaltase (maltotriose) (EC 2.4.1.25), encoded by Citrobacter_freundii_FDAARGOS_73__.RAST.CDS.4011. MetaNetX MNXR94163.
- H2O + alpha-Methyl-D-glucoside <-> D-glucose + methanol in the cytosol. beta-glucosidase (methyl-alpha-D-glucoside) (EC 3.2.1.21), encoded by Citrobacter_freundii_FDAARGOS_73__.RAST.CDS.4267. MetaNetX MNXR94312.
- H2O + beta-Methylglucoside <-> D-glucose + methanol in the cytosol. beta-glucosidase (EC 3.2.1.21), encoded by Citrobacter_freundii_FDAARGOS_73__.RAST.CDS.4267. MetaNetX MNXR94313.
- Maltose + phosphate <-> beta D-Glucose 1-phosphate + D-glucose in the cytosol. Maltose phosphorylase (EC 2.4.1.8), encoded by Citrobacter_freundii_FDAARGOS_73__.RAST.CDS.1802 and Citrobacter_freundii_FDAARGOS_73__.RAST.CDS.1802. MetaNetX MNXR93724.
- phosphate + Trehalose <-> beta D-Glucose 1-phosphate + D-glucose in the cytosol. alpha,alpha-Trehalose:orthophosphate beta-D-glucosyltransferase (EC 2.4.1.64), encoded by Citrobacter_freundii_FDAARGOS_73__.RAST.CDS.1802 and Citrobacter_freundii_FDAARGOS_73__.RAST.CDS.1802. MetaNetX MNXR93767.
- Maltose + Maltotetraose -> D-glucose + maltopentaose in the cytosol. Amylomaltase (maltotetraose) (EC 2.4.1.25), encoded by Citrobacter_freundii_FDAARGOS_73__.RAST.CDS.4011. MetaNetX MNXR94164.
- Maltose + maltopentaose -> D-glucose + Maltohexaose in the cytosol. Amylomaltase (maltopentaose) (EC 2.4.1.25), encoded by Citrobacter_freundii_FDAARGOS_73__.RAST.CDS.4011. MetaNetX MNXR94165.
- Maltose + Maltohexaose -> D-glucose + maltoheptaose in the cytosol. Amylomaltase (maltohexaose) (EC 2.4.1.25), encoded by Citrobacter_freundii_FDAARGOS_73__.RAST.CDS.4011. MetaNetX MNXR94166.
- maltoheptaose + phosphate <-> D-Glucose 1-phosphate + Maltohexaose in the cytosol. Maltodextrin phosphorylase (maltoheptaose) (EC 2.4.1.1), encoded by Citrobacter_freundii_FDAARGOS_73__.RAST.CDS.4012. MetaNetX MNXR39736.
- maltopentaose + phosphate <-> D-Glucose 1-phosphate + Maltotetraose in the cytosol. Maltodextrin phosphorylase (maltopentaose) (EC 2.4.1.1), encoded by Citrobacter_freundii_FDAARGOS_73__.RAST.CDS.4012. MetaNetX MNXR83380.
- Maltohexaose + phosphate <-> D-Glucose 1-phosphate + maltopentaose in the cytosol. Maltodextrin phosphorylase (maltohexaose) (EC 2.4.1.1), encoded by Citrobacter_freundii_FDAARGOS_73__.RAST.CDS.4012. MetaNetX MNXR39735.
- cellobiose + H2O -> 2 D-glucose in the cytosol. 1,4-beta-D-Glucan glucohydrolase (EC 3.2.1.21), encoded by Citrobacter_freundii_FDAARGOS_73__.RAST.CDS.4267. MetaNetX MNXR6106.
- H2O + Sucrose 6-phosphate -> D-Fructose + D-Glucose 6-phosphate in the cytosol. beta-fructofuranosidase (EC 3.2.1.26), encoded by Citrobacter_freundii_FDAARGOS_73__.RAST.CDS.1921. MetaNetX MNXR82862.
- D-Glucose 6-phosphate + UDPglucose -> H+ + alpha,alpha-Trehalose 6-phosphate + UDP in the cytosol. alpha,alpha-trehalose-phosphate synthase (UDP-forming) (EC 2.4.1.15), encoded by Citrobacter_freundii_FDAARGOS_73__.RAST.CDS.2177. MetaNetX MNXR69996.
- H2O + alpha,alpha-Trehalose 6-phosphate -> D-Glucose 6-phosphate + D-glucose in the cytosol. trehalose-6-phosphate hydrolase (EC 3.2.1.93), encoded by Citrobacter_freundii_FDAARGOS_73__.RAST.CDS.4845. MetaNetX MNXR93690.
- H2O + alpha,alpha-Trehalose 6-phosphate -> phosphate + Trehalose in the cytosol. trehalose-phosphatase (EC 3.1.3.12), encoded by Citrobacter_freundii_FDAARGOS_73__.RAST.CDS.2178. MetaNetX MNXR5121.
- H2O + Trehalose -> 2 D-glucose in the cytosol. Alpha, Alpha-Trehalase (EC 3.2.1.28), encoded by Citrobacter_freundii_FDAARGOS_73__.RAST.CDS.1938 or Citrobacter_freundii_FDAARGOS_73__.RAST.CDS.4093. KEGG R06103; MetaNetX MNXR95163.
- ADP alpha-D-glucoside(2-) -> ADP + Glycogen + H+ in the cytosol. glycogen synthase (ADPGlc) (EC 2.4.1.21), encoded by Citrobacter_freundii_FDAARGOS_73__.RAST.CDS.4019. MetaNetX MNXR80378.
- Glycogen + phosphate -> D-Glucose 1-phosphate in the cytosol. glycogen phosphorylase, encoded by Citrobacter_freundii_FDAARGOS_73__.RAST.CDS.4012 or Citrobacter_freundii_FDAARGOS_73__.RAST.CDS.4018. MetaNetX MNXR93939.
- H2O + Maltose -> 2 D-glucose in the cytosol. Alpha-Glucosidase (EC 3.2.1.20), encoded by Citrobacter_freundii_FDAARGOS_73__.RAST.CDS.516. KEGG R00028; MetaNetX MNXR101350.
- H2O + Maltose 6-phosphate -> D-Glucose 6-phosphate + D-glucose in the cytosol. maltose-6-phosphate hydrolase (EC 3.2.1.122), no gene assigned. MetaNetX MNXR93691.
- Acetyl-CoA + Maltose <-> Acetyl-maltose + CoA in the cytosol. maltose O-acetyltransferase (EC 2.3.1.79), encoded by Citrobacter_freundii_FDAARGOS_73__.RAST.CDS.588. MetaNetX MNXR3392.
- H2O + UDPglucose -> D-Glucose 1-phosphate + 2 H+ + UMP in the cytosol. UDPglucose Pyrophosphohydrolase (EC 3.6.1.45, 3.6.1.8, 3.6.1.9), encoded by Citrobacter_freundii_FDAARGOS_73__.RAST.CDS.610. KEGG R00287; MetaNetX MNXR105070.

Genes: Citrobacter_freundii_FDAARGOS_73__.RAST.CDS.4011, Citrobacter_freundii_FDAARGOS_73__.RAST.CDS.4267, Citrobacter_freundii_FDAARGOS_73__.RAST.CDS.1921, Citrobacter_freundii_FDAARGOS_73__.RAST.CDS.4012, Citrobacter_freundii_FDAARGOS_73__.RAST.CDS.4018, Citrobacter_freundii_FDAARGOS_73__.RAST.CDS.4019, Citrobacter_freundii_FDAARGOS_73__.RAST.CDS.516, Citrobacter_freundii_FDAARGOS_73__.RAST.CDS.588, Citrobacter_freundii_FDAARGOS_73__.RAST.CDS.1802, Citrobacter_freundii_FDAARGOS_73__.RAST.CDS.4845, Citrobacter_freundii_FDAARGOS_73__.RAST.CDS.2178, Citrobacter_freundii_FDAARGOS_73__.RAST.CDS.2177, Citrobacter_freundii_FDAARGOS_73__.RAST.CDS.1938, Citrobacter_freundii_FDAARGOS_73__.RAST.CDS.4093, Citrobacter_freundii_FDAARGOS_73__.RAST.CDS.610